Organism: Saccharomyces cerevisiae

Inferred computationally, by protein orthology, from the curated human pathway; names of forms and residue numbers follow that pathway's proteins.

Steps in order:

Step 1: PDSS1,2 ligates FPP to IPPP
Equation: FPP [mitochondrial matrix] + 7 IPPP [mitochondrial matrix] → 7 PPi [mitochondrial matrix] + all-E-10PrP2 [mitochondrial inner membrane]
Catalyst: PDSS1/2 tetramer [mitochondrial matrix], all-trans-decaprenyl-diphosphate synthase activity (EC 2.5.1.91)
Where:
  FPP = 2-trans,6-trans-farnesyl diphosphate(3-)
  IPPP = isopentenyl diphosphate(3-)
  all-E-10PrP2 = all-trans-decaprenyl diphosphate(3-)
  PDSS1/2 tetramer = complex of 2 PDSS2 (COQ1), 2 PDSS1:Mg2+
  PDSS1:Mg2+ = complex of 3 Mg2+, PDSS1 (COQ1)
References, PMID: 16262699, 17916383
Next: step 2

Step 2: COQ2 ligates all-E-10PrP2 to PHB
Equation: PHB [mitochondrial matrix] + all-E-10PrP2 [mitochondrial inner membrane] → DHB [mitochondrial inner membrane] + PPi [mitochondrial matrix]
Catalyst: COQ2(35-371) [mitochondrial inner membrane], 4-hydroxybenzoate polyprenyltransferase activity (EC 2.5.1.39)
Where:
  PHB = 4-hydroxybenzoate
  DHB = 4-hydroxy-3-all-trans-decaprenylbenzoate
References, PMID: 17374725, 15153069, 17916383
Next: step 3

Step 3: COQ6 hydroxylates DHB
Equation: O2 [mitochondrial matrix] + H+ [mitochondrial matrix] + DHB [mitochondrial inner membrane] + (2Fe-2S)(1+) [mitochondrial matrix] → (2Fe-2S)2+ [mitochondrial matrix] + DHDB [mitochondrial inner membrane] + H2O [mitochondrial matrix]
Catalyst: COQ3:COQ4:COQ5:COQ6:COQ7:COQ9 [mitochondrial inner membrane], oxidoreductase activity, acting on paired donors, with incorporation or reduction of molecular oxygen, NAD(P)H as one donor, and incorporation of one atom of oxygen (active unit: COQ6:FAD) (EC 1.14.13)
Activated by: COQ8A,B:COQ6 [mitochondrial inner membrane]
Where:
  (2Fe-2S)(1+) = di-mu-sulfido-diiron(1+)
  (2Fe-2S)2+ = di-mu-sulfido-diiron(2+)
  DHDB = 3-decaprenyl-4,5-dihydroxybenzoate
  COQ3:COQ4:COQ5:COQ6:COQ7:COQ9 = complex of COQ5, COQ6:FAD, COQ3, COQ4, COQ7:COQ9 octamer
  COQ6:FAD = complex of COQ6, FAD
  COQ7:COQ9 octamer = complex of 4 COQ7:COQ9
  COQ7:COQ9 = complex of COQ9, COQ7:Fe2+
  COQ7:Fe2+ = complex of COQ7 (CAT5), 2 Fe2+
  COQ8A,B:COQ6 = complex of COQ6:FAD, COQ8
References, PMID: 38141230, 31379988, 21944752, 36843884, 38425362, 37476682, 21540551, 12721307, 24270420, 27499296
Next: step 4

Step 4: COQ3 methylates DHDB
Equation: DHDB [mitochondrial inner membrane] + SAM [mitochondrial matrix] → H+ [mitochondrial matrix] + MHDB [mitochondrial inner membrane] + SAH [mitochondrial matrix]
Catalyst: COQ3:COQ4:COQ5:COQ6:COQ7:COQ9 [mitochondrial inner membrane], polyprenyldihydroxybenzoate methyltransferase activity (active unit: COQ3) (EC 2.1.1.114)
Where:
  SAM = S-adenosyl-L-methionine zwitterion
  MHDB = 3-decaprenyl-4-hydroxy-5-methoxybenzoate
  SAH = S-adenosyl-L-homocysteine zwitterion
References, PMID: 26251450, 10777520, 38425362
Follows, from another pathway: SLC25A26 exchanges cytosolic AdoMet for mitochondrial AdoHcy
Next: step 5

Step 5: COQ4 decarboxylates MHDB
Equation: H+ [mitochondrial matrix] + MHDB [mitochondrial inner membrane] → DMPhOH [mitochondrial inner membrane] + CO2 [mitochondrial matrix]
Catalyst: COQ3:COQ4:COQ5:COQ6:COQ7:COQ9 [mitochondrial inner membrane], 4-hydroxy-3-methoxy-5-polyprenylbenzoate decarboxylase activity (active unit: COQ4) (EC 4.1.1.130)
Where:
  DMPhOH = 2-decaprenyl-6-methoxyphenol
References, PMID: 38425362, 38014142

Step 6: COQ5 methylates MDMQ10H2
Equation: SAM [mitochondrial matrix] + MDMQ10H2 [mitochondrial inner membrane] → H+ [mitochondrial matrix] + DMQ10H2 [mitochondrial inner membrane] + SAH [mitochondrial matrix]
Catalyst: COQ3:COQ4:COQ5:COQ6:COQ7:COQ9 [mitochondrial inner membrane], 2-methoxy-6-polyprenyl-1,4-benzoquinol methyltransferase activity (active unit: COQ5) (EC 2.1.1.201)
Where:
  MDMQ10H2 = 2-decaprenyl-6-methoxyhydroquinone
  DMQ10H2 = 2-decaprenyl-6-methoxy-3-methylhydroquinone
References, PMID: 38425362, 25152161, 27155576, 23354120, 9083049
Follows, from another pathway: SLC25A26 exchanges cytosolic AdoMet for mitochondrial AdoHcy
Next: step 7

Step 7: COQ7:COQ9 octamer hydroxylates DMQ10H2
Equation: O2 [mitochondrial matrix] + H+ [mitochondrial matrix] + DMQ10H2 [mitochondrial inner membrane] + NADH [mitochondrial matrix] → NAD [mitochondrial matrix] + DeMQ10H2 [mitochondrial inner membrane] + H2O [mitochondrial matrix]
Catalyst: COQ3:COQ4:COQ5:COQ6:COQ7:COQ9 [mitochondrial inner membrane], oxidoreductase activity, acting on paired donors, with incorporation or reduction of molecular oxygen, NAD(P)H as one donor, and incorporation of one atom of oxygen (active unit: COQ7:Fe2+) (EC 1.14.13)
Activated by: COQ8A,B:COQ7:COQ9 [mitochondrial inner membrane]
Where:
  DeMQ10H2 = 3-demethylubiquinol-10
  COQ8A,B:COQ7:COQ9 = complex of COQ7:COQ9, COQ8
References, PMID: 25339443, 36843884, 8621692, 38425362, 36306796, 16624818, 37476682, 24270420, 10501970, 27499296
Next: step 8

Step 8: COQ3 methylates DeMQ10H2
Equation: DeMQ10H2 [mitochondrial inner membrane] + SAM [mitochondrial matrix] → CoQH2 [mitochondrial inner membrane] + H+ [mitochondrial matrix] + SAH [mitochondrial matrix]
Catalyst: COQ3:COQ4:COQ5:COQ6:COQ7:COQ9 [mitochondrial inner membrane], 3-demethylubiquinol 3-O-methyltransferase activity (active unit: COQ3) (EC 2.1.1.64)
Where:
  CoQH2 = ubiquinol-10
References, PMID: 26251450, 10777520, 38425362
Follows, from another pathway: SLC25A26 exchanges cytosolic AdoMet for mitochondrial AdoHcy

Participating genes (9): CAT5, COQ1, COQ2, COQ3, COQ4, COQ5, COQ6, COQ8, COQ9

Pathway: Ubiquinol biosynthesis
Reactome R-SCE-2142789; GO: ubiquinone biosynthetic process (GO:0006744)

Parent pathway: Metabolism of cofactors

References, PMID: 26183239, 38425362, 17482885, 37508007, 27155576, 19531029, 27499296, 2295606, 28790927, 34471290, 36702698, 32707086, 24406904, 28552678, 37507930, 11051212, 38014142